Pathway: Nicotinate and nicotinamide metabolism - Mycoplasmopsis cynos
KEGG pathway mcy00760
Organism: Mycoplasmopsis cynos (Prokaryotes > Bacteria > Mycoplasmatota > Mycoplasmopsis)
Derived from the reference map by orthology, which does not show that the pathway is active here.
Class: Metabolism > Metabolism of cofactors and vitamins

Reactions:
  Nicotinate D-ribonucleotide <=> Deamino-NAD+. ATP + Nicotinate D-ribonucleotide <=> Diphosphate + Deamino-NAD+ (R03005, EC 2.7.7.18). Catalysed by nicotinate-nucleotide adenylyltransferase: MCYN0162 (MCYN_0162).
  Deamino-NAD+ => NAD+. ATP + Deamino-NAD+ + Ammonia <=> AMP + Diphosphate + NAD+ (R00189, EC 6.3.1.5). Catalysed by NAD+ synthase: MCYN0674 (MCYN_0674).
  Nicotinate D-ribonucleotide <=> Nicotinate. Nicotinate D-ribonucleotide + Diphosphate + ADP + Orthophosphate <=> Nicotinate + 5-Phospho-alpha-D-ribose 1-diphosphate + ATP + H2O + H+ (R01724, EC 6.3.4.21). Catalysed by nicotinate phosphoribosyltransferase: MCYN0251 (MCYN_0251).
  Nicotinate D-ribonucleoside <=> Nicotinate. Nicotinate D-ribonucleoside + Orthophosphate <=> Nicotinate + alpha-D-Ribose 1-phosphate + H+ (R02295, EC 2.4.2.1). Catalysed by purine-nucleoside phosphorylase: MCYN0344 (MCYN_0344).
  Nicotinamide D-ribonucleotide <=> NAD+. ATP + Nicotinamide D-ribonucleotide <=> Diphosphate + NAD+ (R00137, EC 2.7.7.18). Catalysed by nicotinate-nucleotide adenylyltransferase: MCYN0162.
  Nicotinamide-beta-riboside <=> Nicotinamide. Nicotinamide-beta-riboside + Orthophosphate <=> Nicotinamide + alpha-D-Ribose 1-phosphate (R02294, EC 2.4.2.1). Catalysed by purine-nucleoside phosphorylase: MCYN0344.
